Riboflavin biosynthesis in Pseudomonas laurylsulfativorans

Class: Cofactor biosynthesis. Proteins placed by automatic annotation (unreviewed entries).

Sub-pathway: 2-hydroxy-3-oxobutyl phosphate from D-ribulose 5-phosphate
Step 1 of 1: 3,4-dihydroxy-2-butanone-4-phosphate synthase (EC 4.1.99.12). Genes: ribB (B0D71_26600, A0A2S3VHB8), ribB (B0D71_21470, A0A2S3VKK9), B0D71_14285 (A0A2S3VN50)
  D-ribulose 5-phosphate = (2S)-2-hydroxy-3-oxobutyl phosphate + formate + H(+) [RHEA:18457]

Sub-pathway: 5-amino-6-(D-ribitylamino)uracil from GTP
Step 1 of 4: GTP cyclohydrolase II (EC 3.5.4.25). Genes: ribA (B0D71_21440, A0A2S3VKK8)
  GTP + 4 H2O = 2,5-diamino-6-hydroxy-4-(5-phosphoribosylamino)-pyrimidine + formate + 2 phosphate + 3 H(+) [RHEA:23704]
Step 2 of 4: diaminohydroxyphosphoribosylaminopyrimidine deaminase (EC 3.5.4.26); 5-amino-6-(5-phosphoribosylamino)uracil reductase (EC 1.1.1.193). Genes: B0D71_21480 (A0A2S3VKJ4)
  2,5-diamino-6-hydroxy-4-(5-phosphoribosylamino)-pyrimidine + H2O + H(+) = 5-amino-6-(5-phospho-D-ribosylamino)uracil + NH4(+) [RHEA:21868]
  5-amino-6-(5-phospho-D-ribitylamino)uracil + NADP(+) = 5-amino-6-(5-phospho-D-ribosylamino)uracil + NADPH + H(+) [RHEA:17845]

Sub-pathway: riboflavin from 2-hydroxy-3-oxobutyl phosphate and 5-amino-6-(D-ribitylamino)uracil
Step 1 of 2: 6,7-dimethyl-8-ribityllumazine synthase (EC 2.5.1.78). Genes: ribH (B0D71_28410, A0A2S3VGS9), ribH (B0D71_21465, A0A2S3VKS9)
  (2S)-2-hydroxy-3-oxobutyl phosphate + 5-amino-6-(D-ribitylamino)uracil = 6,7-dimethyl-8-(1-D-ribityl)lumazine + phosphate + 2 H2O + H(+) [RHEA:26152]
